L-methionine biosynthesis via salvage pathway in Pseudorhodobacter turbinis

Class: Amino-acid biosynthesis. Proteins placed by automatic annotation (unreviewed entries).

Sub-pathway: S-methyl-5-thio-alpha-D-ribose 1-phosphate from S-methyl-5'-thioadenosine (phosphorylase route)
Step 1 of 1: S-methyl-5'-thioadenosine phosphorylase (EC 2.4.2.28). Genes: mtnP (EOK75_19855, A0A4P8ELG5)
  S-methyl-5'-thioadenosine + phosphate = 5-(methylsulfanyl)-alpha-D-ribose 1-phosphate + adenine [RHEA:11852]
